One subsystem of EMBL GEMs Desulfovibrio hydrothermalis AM13 DSM 14728, a genome-scale metabolic model of Desulfovibrio hydrothermalis AM13 DSM 14728: 4 reactions and 5 genes.
The model file names no subsystems; reactions are grouped by the subsystem or pathway that their identifiers have in BiGG, VMH, KEGG or MetaCyc, so a group may be only a fragment of its pathway.

reaction | equation | compartment | EC | gene rule | PMID
Glycine C acetyltransferase  irreversible | L-2-Amino-3-oxobutanoate + CoA → Acetyl-CoA + Glycine | cytosol | 2.3.1.37 | WP_015337985.1 | -
HSDx | L-Homoserine + NAD+ ⇌ L-Aspartate 4-semialdehyde + H+ + NADH | cytosol | 1.1.1.3 | WP_015337445.1 | -
L-allo-Threonine Aldolase | L-Allo-threonine → Acetaldehyde + Glycine | cytosol | 4.1.2.5 | WP_015337509.1 or WP_015337938.1 | -
Threonine aldolase | L-Threonine → Acetaldehyde + Glycine | cytosol | 4.1.2.5 | WP_015335146.1 or WP_015337509.1 or WP_015337938.1 | -

Subsystem: Glycine, serine, alanine, and threonine metabolism